One subsystem of EMBL GEMs Virgibacillus dokdonensis Marseille P2545, a genome-scale metabolic model of Virgibacillus dokdonensis Marseille P2545: 15 reactions and 17 genes.
The model file names no subsystems; reactions are grouped by the subsystem or pathway that their identifiers have in BiGG, VMH, KEGG or MetaCyc, so a group may be only a fragment of its pathway.

- H2O + NAD+ + Propanal => 2 H+ + NADH + Propionate (n-C3:0) in the cytosol. Aldehyde dehydrogenase  propanal  NAD, encoded by WP_077705437.1 or WP_077705898.1.
- H2O + NAD+ + Aminoacetaldehyde => Glycine + H+ + NADH in the cytosol. Aldehyde dehydrogenase  aminoacetaldehyde  NAD, encoded by WP_077705437.1 or WP_077705898.1.
- L-Arabinose + H+ + NADPH <=> NADP+ + L Arabinitol in the cytosol. Arabinose reductase (EC 1.1.1.2, 1.1.1.21), encoded by WP_077706850.1.
- H2O + Cellobiose => 2 D-Glucose in the extracellular space. Beta glucosidase  cellobiose (EC 3.2.1.21, 3.2.1.74), encoded by WP_077702540.1.
- H2O + Alpha Methyl D glucoside => D-Glucose + Methanol in the extracellular space. Beta glucosidase  methyl alpha D glucoside (EC 3.2.1.21), encoded by WP_077702540.1.
- H2O + Beta Methylglucoside => D-Glucose + Methanol in the extracellular space. Beta glucosidase (EC 3.2.1.21), encoded by WP_077702540.1.
- H2O + Formamide => Formate + Ammonium in the cytosol. FORAMD (EC 3.5.1.49), no gene assigned.
- 2 Glyoxylate + H+ => CO2 + 2 Hydroxy 3 oxopropanoate in the cytosol. Glyoxalate carboligase (EC 4.1.1.47), no gene assigned.
- (R)-Glycerate + NAD+ <=> H+ + NADH + 2 Hydroxy 3 oxopropanoate in the cytosol. 2 hydroxy 3 oxopropionate reductase  NAD (EC 1.1.1, 1.1.1.60), encoded by WP_073009585.1.
- ATP + D Gluconate => 6-Phospho-D-gluconate + ADP + H+ in the cytosol. Gluconokinase (EC 2.7.1.12), encoded by WP_077702285.1.
- ATP + 2-Inosose => ADP + Dihydroxyacetone phosphate + 2 H+ + Malonate semialdehyde in the cytosol. Inositol catabolic reactions  lumped, encoded by WP_077705958.1 and WP_077705961.1 and WP_077705963.1 and WP_077705966.1 and WP_077705983.1.
- 2-Methylcitrate <=> Methylisocitrate in the cytosol. Methyl cis aconitase, encoded by WP_077702671.1.
- 2 H2O + Dextrin => 2 D-Glucose in the cytosol. Maltodextrin glucosidase  dextrin, encoded by WP_077702419.1.
- H2O + Salicin 6-phosphate => D-Glucose 6-phosphate + 2 Hydroxymethyl phenol in the cytosol. Salicin 6 phosphate glucohydrolase (EC 3.2.1.86), encoded by WP_077706934.1.
- FADH2 [cytosol] + 2 H+ [extracellular space] + Menaquinone 7 [cytosol] => FAD [cytosol] + 2 H+ [cytosol] + Menaquinol 7 [cytosol]. Succinate dehydrogenase, encoded by WP_077703331.1 and WP_077703332.1 and WP_077703333.1.

Genes: WP_077705437.1, WP_077705898.1, WP_077706850.1, WP_077702540.1, WP_077702285.1, WP_073009585.1, WP_077705958.1, WP_077705961.1, WP_077705963.1, WP_077705966.1, WP_077705983.1, WP_077702671.1, WP_077702419.1, WP_077706934.1, WP_077703331.1, WP_077703332.1, WP_077703333.1

Subsystem: Carbohydrates and related molecules